Protein modification > phosphorylation > TKL protein kinase superfamily > RLCK-VIII receptor-like protein kinase families > receptor-like protein kinase (RLCK-VIII)
Eucalyptus grandis, MapMan bin assignment (PLAZA 5.0)

Identifier: 18.4.1.38.1
Parent bin: Protein modification > phosphorylation > TKL protein kinase superfamily > RLCK-VIII receptor-like protein kinase families

Genes assigned to this bin (5):
- LOC104456273 (PTI1-like tyrosine-protein kinase 3)
- LOC104434486 (pto-interacting protein 1)
- LOC104425503 (probable protein kinase At2g41970)
- Eucgr.A00250
- LOC104446077 (probable protein kinase At2g41970)
